Organism: Juglans regia

Inferred computationally, by protein orthology, from the curated rice pathway; names of forms and residue numbers follow that pathway's proteins.

Steps (the source gives no order; links and order are inferred where one step's product is used by another):

Step 1. (1->4)-beta-D-glucan + UDP-xyl -> GXGG xyloglucan + UDP
(1->4)-beta-D-glucan + UDP-Xyl → GXGG xyloglucan + UDP
Location: Golgi lumen
Where:
  UDP-Xyl = UDP-alpha-D-xylose(2-)
  GXGG xyloglucan = GXGG xylogulcan
Leads to: step 2

Step 2. UDP-xyl + GXGG xyloglucan -> XXXG xyloglucan + UDP
2 UDP-Xyl + GXGG xyloglucan → XXXG xyloglucan + 2 H+ + 2 UDP
Location: Golgi lumen
Catalysed by: LOC109003229, xyloglucan 6-xylosyltransferase activity (EC 2.4.2.39)
Where:
  XXXG xyloglucan = XXXG xylogulcan
Leads to: step 3

Step 3. XXXG xyloglucan + UDP-Gal -> XXLG xyloglucan + UDP
XXXG xyloglucan + UDP-Gal → XXLG xyloglucan + UDP
Location: Golgi lumen
Catalysed by: Homologues of Xyloglucan galactosyl transferase (LOC_Os03g05110), hexosyltransferase activity (EC 2.4.1)
Where:
  UDP-Gal = UDP-alpha-D-galactose(2-)
  XXLG xyloglucan = XXLG xylogulcan
  Homologues of Xyloglucan galactosyl transferase (LOC_Os03g05110) = any of Jr01_33030, Jr01_33040

Step 4. XLLG xyloglucan + GDP-fuc -> XLFG xyloglucan + GDP
XLLG xyloglucan + GDP-Fuc → XLFG xyloglucan + GDP + H+
Location: Golgi lumen
Catalysed by: alpha-1,2-fucosyltransferase, 3-galactosyl-N-acetylglucosaminide 4-alpha-L-fucosyltransferase activity (EC 2.4.1.65)
Where:
  XLLG xyloglucan = XLLG xylogulcan
  GDP-Fuc = GDP-beta-L-fucose(2-)
  XLFG xyloglucan = XLFG xylogulcan
  alpha-1,2-fucosyltransferase = any of LOC109013306, Homologues of Xyloglucan galactosyl transferase (LOC_Os03g05110)

Members (4): Jr01_33030, Jr01_33040, LOC109003229, LOC109013306

Pathway: Xyloglucan biosynthesis
Plant Reactome R-JRE-5655101; GO: xyloglucan biosynthetic process (GO:0009969)

Part of: Carbohydrate metabolism